Protein modification > phosphorylation > protein serine/threonine phosphatase superfamily > PPM/PP2C Mn/Mg-dependent phosphatase families > clade D phosphatase
Aegilops tauschii, MapMan bin assignment (PLAZA 5.0)

Identifier: 18.4.25.2.4
Parent bin: Protein modification > phosphorylation > protein serine/threonine phosphatase superfamily > PPM/PP2C Mn/Mg-dependent phosphatase families

Genes assigned to this bin (9):
AET5Gv21107700, AET4Gv20632800, AET3Gv21257700, AET1Gv20524200, AET7Gv21298100, AET2Gv21006500, AET5Gv20209000, AET5Gv20922800, AET4Gv20785000
